Arginine biosynthesis - Methanoregula sp. SKADARSKE-2
KEGG pathway mesk00220
Organism: Methanoregula sp. SKADARSKE-2 (Prokaryotes > Archaea > Methanobacteriota > Methanoregula)
Genes are placed on KEGG's reference pathway by orthology. The organism may not use every step.
Only part of this genome's gene assignments is listed here.
Class: Metabolism > Amino acid metabolism

## Reactions
N-Acetyl-L-glutamate 5-semialdehyde => N-Acetylornithine. N-Acetylornithine + 2-Oxoglutarate <=> N-Acetyl-L-glutamate 5-semialdehyde + L-Glutamate (R02283, EC 2.6.1.11). Catalysed by acetylornithine/N-succinyldiaminopimelate aminotransferase: METHP_01164.
